Organism: Eucalyptus grandis
Source: MapMan bin assignment (PLAZA 5.0)

Genes assigned to this bin (1):
- LOC104419987 (WEB family protein At3g51220)

MapMan bin: Cytoskeleton organisation > microfilament network > actin organisation > regulator protein (WALLIN)
Identifier: 20.2.3.3
Parent bin: Cytoskeleton organisation > microfilament network > actin organisation
